Alpha-ribazole biosynthesis in Chelatococcus asaccharovorans

Class: Nucleoside biosynthesis. Proteins placed by automatic annotation (unreviewed entries).

Sub-pathway: alpha-ribazole from 5,6-dimethylbenzimidazole
Step 1 of 2: nicotinate-nucleotide--dimethylbenzimidazole phosphoribosyltransferase (EC 2.4.2.21). Genes: cobT (C7450_11746, A0A2V3TTA6)
  5,6-dimethylbenzimidazole + nicotinate beta-D-ribonucleotide = alpha-ribazole 5'-phosphate + nicotinate + H(+) [RHEA:11196]
